Thiamine diphosphate biosynthesis in Methyloradius palustris

Class: Cofactor biosynthesis. Proteins placed by automatic annotation (unreviewed entries).

Sub-pathway: thiamine phosphate from 4-amino-2-methyl-5-diphosphomethylpyrimidine and 4-methyl-5-(2-phosphoethyl)-thiazole
Step 1 of 1: thiamine phosphate synthase (EC 2.5.1.3). Genes: thiE (ZMTM_25150, A0A8E4AXA7)
  2-[(2R,5Z)-2-carboxy-4-methylthiazol-5(2H)-ylidene]ethyl phosphate + 4-amino-2-methyl-5-(diphosphooxymethyl)pyrimidine + 2 H(+) = thiamine phosphate + CO2 + diphosphate [RHEA:47844]
  2-(2-carboxy-4-methylthiazol-5-yl)ethyl phosphate + 4-amino-2-methyl-5-(diphosphooxymethyl)pyrimidine + 2 H(+) = thiamine phosphate + CO2 + diphosphate [RHEA:47848]
  4-methyl-5-(2-phosphooxyethyl)-thiazole + 4-amino-2-methyl-5-(diphosphooxymethyl)pyrimidine + H(+) = thiamine phosphate + diphosphate [RHEA:22328]

Sub-pathway: thiamine diphosphate from thiamine phosphate
Step 1 of 1: thiamine-phosphate kinase (EC 2.7.4.16). Genes: thiL (ZMTM_06180, A0A8D5JVQ6)
  thiamine phosphate + ATP = thiamine diphosphate + ADP [RHEA:15913]

Not placed at a step:
Member: phosphomethylpyrimidine synthase (EC 4.1.99.17). Genes: thiC (ZMTM_24250, A0A8E4BVL8)
  5-amino-1-(5-phospho-beta-D-ribosyl)imidazole + S-adenosyl-L-methionine = 4-amino-2-methyl-5-(phosphooxymethyl)pyrimidine + CO + 5'-deoxyadenosine + formate + L-methionine + 3 H(+) [RHEA:24840]
Member: thiazole synthase (EC 2.8.1.10). Genes: thiG (ZMTM_25220, A0A8D5K209)
  [ThiS sulfur-carrier protein]-C-terminal-Gly-aminoethanethioate + 2-iminoacetate + 1-deoxy-D-xylulose 5-phosphate = [ThiS sulfur-carrier protein]-C-terminal Gly-Gly + 2-[(2R,5Z)-2-carboxy-4-methylthiazol-5(2H)-ylidene]ethyl phosphate + 2 H2O + H(+) [RHEA:26297]
Other members. Genes: thiD (ZMTM_25160, A0A8E3ZI67)
